Folate biosynthesis in Flagellimonas CMM7

Genome GCF_021390195.1 (Bacteroidota); 7 of 9 orthologous groups present.

- FolE, GTP cyclohydrolase I (COG0302; EC 3.5.4.16): LV704_RS07205 (WP_163421036.1, 223 aa), LV704_RS13420 (WP_163423248.1, 226 aa), LV704_RS18930 (WP_163422121.1, 199 aa)
  GTP + H2O = 7,8-dihydroneopterin 3'-triphosphate + formate + H(+)
- NIF3, GTP cyclohydrolase II (COG0327; EC 3.5.4.16): LV704_RS03435 (WP_163421731.1, 364 aa)
  GTP + H2O = 7,8-dihydroneopterin 3'-triphosphate + formate + H(+)
- FolB, Dihydroneopterin aldolase (COG1539; EC 4.1.2.25): LV704_RS08815 (WP_163420736.1, 118 aa)
  7,8-dihydroneopterin = 6-hydroxymethyl-7,8-dihydropterin + glycolaldehyde
- FolK, 7,8-dihydro-6-hydroxymethylpterin-pyrophosphokinase (COG0801; EC 2.7.6.3): LV704_RS04695 (WP_163421497.1, 379 aa)
  6-hydroxymethyl-7,8-dihydropterin + ATP = (7,8-dihydropterin-6-yl)methyl diphosphate + AMP + H(+)
- FolP, Dihydropteroate synthase (COG0294; EC 2.5.1.15): LV704_RS13530 (WP_163423228.1, 277 aa)
  (7,8-dihydropterin-6-yl)methyl diphosphate + 4-aminobenzoate = 7,8-dihydropteroate + diphosphate
- FolC, Folylpolyglutamate synthase/Dihydrofolate synthase (COG0285; EC 6.3.2.12;EC 6.3.2.17): LV704_RS12200 (WP_163423646.1, 403 aa)
  7,8-dihydropteroate + L-glutamate + ATP = 7,8-dihydrofolate + ADP + phosphate + H(+); (6S)-5,6,7,8-tetrahydrofolyl-(gamma-L-Glu)(n) + L-glutamate + ATP = (6S)-5,6,7,8-tetrahydrofolyl-(gamma-L-Glu)(n+1) + ADP + phosphate + H(+)
- FolA, Dihydrofolate reductase (COG0262; EC 1.5.1.3): LV704_RS04580 (WP_163421520.1, 163 aa), LV704_RS10190 (WP_163420437.1, 186 aa)
  (6S)-5,6,7,8-tetrahydrofolate + NADP(+) = 7,8-dihydrofolate + NADPH + H(+)
Not found in this genome: FolE2 (COG1469), PhoA (COG1785)
